EMBL GEMs Algibacter pectinivorans DSM 25730: Vitamins and Cofactor Biosynthesis
Organism: Algibacter pectinivorans DSM 25730
3 reactions and 3 genes.
The model file names no subsystems; reactions are grouped by the subsystem or pathway that their identifiers have in BiGG, VMH, KEGG or MetaCyc, so a group may be only a fragment of its pathway.

reaction | equation | compartment | EC | gene rule | PMID
Acyl Carrier Protein Synthase | CoA + H2O → 2 H+ + Pantetheine 4'-phosphate + Adenosine 3',5'-bisphosphate | cytosol | 3.6.1.- | WP_092851754.1 | -
Oxygen Independent coproporphyrinogen-III oxidase | 2 S-Adenosyl-L-methionine + Coproporphyrinogen III + 2 NADPH + 2 Ferredoxin (oxidized form 4:2) → 2 CO2 + 2 5'-Deoxyadenosine + 2 H+ + 2 L-Methionine + 2 NADP+ + Protoporphyrinogen IX + 2 Ferredoxin (reduced form 4:2) | cytosol | - | WP_092848764.1 | -
Phosphopantothenate-cysteine ligase | D-4'-Phosphopantothenate + CTP + L-Cysteine → N-((R)-4-Phosphopantothenoyl)-L-cysteine + CDP + H+ + Phosphate | cytosol | 6.3.2.5 | WP_092852723.1 | -

Genes: WP_092851754.1, WP_092848764.1, WP_092852723.1